A KEGG organism pathway
Organism: Boudabousia tangfeifanii (Prokaryotes > Bacteria > Actinomycetota > Boudabousia)
The steps and any description are KEGG's general ones. This genome's genes are matched to them by orthology.

[Reactions]
Nicotinate D-ribonucleotide <=> Deamino-NAD+. ATP + Nicotinate D-ribonucleotide <=> Diphosphate + Deamino-NAD+ (R03005, EC 2.7.7.18). Catalysed by nicotinate-nucleotide adenylyltransferase: BK816_04985.
Deamino-NAD+ => NAD+. ATP + Deamino-NAD+ + L-Glutamine + H2O <=> AMP + Diphosphate + NAD+ + L-Glutamate (R00257, EC 6.3.5.1). Catalysed by NAD+ synthase (glutamine-hydrolysing): BK816_06510.
Nicotinate D-ribonucleotide <=> Nicotinate. Nicotinate D-ribonucleotide + Diphosphate + ADP + Orthophosphate <=> Nicotinate + 5-Phospho-alpha-D-ribose 1-diphosphate + ATP + H2O + H+ (R01724, EC 6.3.4.21). Catalysed by nicotinate phosphoribosyltransferase: BK816_02735.
Nicotinate D-ribonucleotide => Nicotinate D-ribonucleoside. Nicotinate D-ribonucleotide + H2O <=> Nicotinate D-ribonucleoside + Orthophosphate (R03346, EC 3.1.3.5). Catalysed by 5'-nucleotidase: BK816_07615.
Nicotinate D-ribonucleoside <=> Nicotinate. Nicotinate D-ribonucleoside + Orthophosphate <=> Nicotinate + alpha-D-Ribose 1-phosphate + H+ (R02295, EC 2.4.2.1). Catalysed by purine-nucleoside phosphorylase: BK816_04845.
Deamino-NAD+ => Nicotinate D-ribonucleotide. Deamino-NAD+ + H2O <=> AMP + Nicotinate D-ribonucleotide (R03004, EC 3.6.1.22). Catalysed by NAD+ diphosphatase: BK816_02760.
Nicotinamide => Nicotinate. Nicotinamide + H2O <=> Nicotinate + Ammonia (R01268, EC 3.5.1.19). Catalysed by nicotinamidase/pyrazinamidase: BK816_06780.
NAD+ => Nicotinamide D-ribonucleotide. NAD+ + H2O <=> AMP + Nicotinamide D-ribonucleotide (R00103, EC 3.6.1.22). Catalysed by NAD+ diphosphatase: BK816_02760.
Nicotinamide D-ribonucleotide <=> NAD+. ATP + Nicotinamide D-ribonucleotide <=> Diphosphate + NAD+ (R00137, EC 2.7.7.18). Catalysed by nicotinate-nucleotide adenylyltransferase: BK816_04985.
NAD+ => NADP+. ATP + NAD+ <=> ADP + NADP+ (R00104, EC 2.7.1.23). Catalysed by NAD+ kinase: BK816_05500.
NAD+ => Nicotinamide. NAD+ + Histone N6-acetyl-L-lysine + H2O <=> Nicotinamide + Histone-L-lysine + O-Acetyl-ADP-ribose + H+ (R10633, EC 2.3.1.286). Catalysed by NAD-dependent protein deacetylase/lipoamidase: BK816_01570.
NAD+ => Nicotinamide. NAD+ + Protein N6-acetyl-L-lysine + H2O <=> Nicotinamide + Protein lysine + O-Acetyl-ADP-ribose + H+ (R10634, EC 2.3.1.286). Catalysed by NAD-dependent protein deacetylase/lipoamidase: BK816_01570.
Nicotinamide D-ribonucleotide => Nicotinate D-ribonucleotide. Nicotinamide D-ribonucleotide + H2O <=> Nicotinate D-ribonucleotide + Ammonia (R02322, EC 3.5.1.42). Catalysed by nicotinamide-nucleotide amidase: BK816_05795.
Nicotinamide D-ribonucleotide => Nicotinamide-beta-riboside. Nicotinamide D-ribonucleotide + H2O <=> Nicotinamide-beta-riboside + Orthophosphate (R02323, EC 3.1.3.5). Catalysed by 5'-nucleotidase: BK816_07615.
Nicotinamide-beta-riboside <=> Nicotinamide. Nicotinamide-beta-riboside + Orthophosphate <=> Nicotinamide + alpha-D-Ribose 1-phosphate (R02294, EC 2.4.2.1). Catalysed by purine-nucleoside phosphorylase: BK816_04845.

The pathway described above: Nicotinate and nicotinamide metabolism - Boudabousia tangfeifanii
KEGG pathway avu00760
Class: Metabolism > Metabolism of cofactors and vitamins
